L-cysteine biosynthesis in Qipengyuania gaetbuli

Class: Amino-acid biosynthesis. Proteins placed by automatic annotation (unreviewed entries).

Sub-pathway: L-cysteine from L-serine
Step 2 of 2: cysteine synthase (EC 2.5.1.47). Genes: cysK (GRI42_04520, A0A844XZF1)
  O-acetyl-L-serine + hydrogen sulfide = L-cysteine + acetate [RHEA:14829]
